Complex: Predicted complex ACTG2-ANTXR2-CAPS-CD81 and others
Organism: Homo sapiens
Complex Portal accession: CPX-24217

Components:
- ANTXR2 (Anthrax toxin receptor 2, UniProt P58335)
- CD81 (CD81 antigen, UniProt P60033)
- ACTG2 (Actin, gamma-enteric smooth muscle, UniProt P63267)
- CAPS (Calcyphosin, UniProt Q13938)
- DNAJC14 (DnaJ homolog subfamily C member 14, UniProt Q6Y2X3)
- GDPD5 (Glycerophosphodiester phosphodiesterase 2, UniProt Q8WTR4)
- IGSF8 (Immunoglobulin superfamily member 8, UniProt Q969P0)
- TRIM15 (E3 ubiquitin-protein ligase TRIM15, UniProt Q9C019)
- SLC7A7 (Y+L amino acid transporter 1, UniProt Q9UM01)

hu.MAP: huMAP3_13292.1
Evidence: machine learning method evidence used in automatic assertion (ECO:0008004)